MapMan bin: RNA processing > messenger ribonucleoparticle (mRNP) export > TREX-2 mRNP trafficking complex > scaffold component GANP/SAC3
Species: Marchantia polymorpha
Database: MapMan bin assignment (PLAZA 5.0)
Identifier: 16.10.2.1
Parent bin: RNA processing > messenger ribonucleoparticle (mRNP) export > TREX-2 mRNP trafficking complex

Genes assigned to this bin (3):
- Mapoly0144s0009
- Mapoly0096s0011
- Mapoly0013s0152
